EMBL GEMs Thermosipho melanesiensis BI429: Glutamate metabolism
Organism: Thermosipho melanesiensis BI429
3 reactions and 4 genes.
The model file names no subsystems; reactions are grouped by the subsystem or pathway that their identifiers have in BiGG, VMH, KEGG or MetaCyc, so a group may be only a fragment of its pathway.

- ATP + L-Glutamate + Ammonium => ADP + L-Glutamine + H+ + Phosphate in the cytosol. Glutamine synthetase (EC 6.3.1.2), encoded by WP_012057211.1 or WP_012057838.1.
- L-Glutamate + H2O + Nicotinamide adenine dinucleotide => 2-Oxoglutarate + H+ + Nicotinamide adenine dinucleotide - reduced + Ammonium in the cytosol. Glutamate dehydrogenase  NAD (EC 1.4.1.4), encoded by WP_012056538.1 or WP_012056831.1.
- L-Glutamate + H2O + Nicotinamide adenine dinucleotide phosphate <=> 2-Oxoglutarate + H+ + Nicotinamide adenine dinucleotide phosphate - reduced + Ammonium in the cytosol. Glutamate dehydrogenase (NADP) (EC 1.4.1.4), encoded by WP_012056831.1.